# Glycerophospholipid metabolism - Tenacibaculum platacis
KEGG pathway tplt00564
Organism: Tenacibaculum platacis (Prokaryotes > Bacteria > Bacteroidota > Tenacibaculum)
Genes are placed on KEGG's reference pathway by orthology. The organism may not use every step.
Only part of this genome's gene assignments is listed here.
Class: Metabolism > Lipid metabolism

Reactions
* Phosphatidylserine => Phosphatidylethanolamine. Phosphatidylserine <=> Phosphatidylethanolamine + CO2 (R02055, EC 4.1.1.65). Catalysed by phosphatidylserine decarboxylase: psd (T19A05C_1383).
* sn-Glycerol 3-phosphate => CDP-glycerol. CTP + sn-Glycerol 3-phosphate <=> Diphosphate + CDP-glycerol (R00856, EC 2.7.7.39). Catalysed by glycerol-3-phosphate cytidylyltransferase: T19A05C_1428.

Modules complete in this genome
* Phosphatidylethanolamine (PE) biosynthesis, PA => PS => PE (M00093)
